Hydrogen sulfide biosynthesis in Ornithinibacillus caprae

Class: Sulfur metabolism. Proteins placed by automatic annotation (unreviewed entries).

Sub-pathway: sulfite from sulfate
Step 1 of 3: sulfate adenylyltransferase (EC 2.7.7.4). Genes: sat (GMD78_03405, A0A6N8FFG8), sat (GMD78_18705, A0A6N8FM17)
  sulfate + ATP + H(+) = adenosine 5'-phosphosulfate + diphosphate [RHEA:18133]
Step 2 of 3: adenylyl-sulfate kinase (EC 2.7.1.25). Genes: cysC (GMD78_03415, A0A6N8FJC6), cysC (GMD78_18700, A0A6N8FL75)
  adenosine 5'-phosphosulfate + ATP = 3'-phosphoadenylyl sulfate + ADP + H(+) [RHEA:24152]
